A KEGG organism pathway
Organism: Paenisporosarcina cavernae (Prokaryotes > Bacteria > Bacilli > Paenisporosarcina)
Derived from the reference map by orthology, which does not show that the pathway is active here.
Only part of this genome's gene assignments is listed here.

## Reactions
Nicotinate D-ribonucleoside <=> Nicotinate. Nicotinate D-ribonucleoside + Orthophosphate <=> Nicotinate + alpha-D-Ribose 1-phosphate + H+ (R02295, EC 2.4.2.1). Catalysed by purine-nucleoside phosphorylase: deoD (D3873_05965).
Nicotinamide-beta-riboside <=> Nicotinamide. Nicotinamide-beta-riboside + Orthophosphate <=> Nicotinamide + alpha-D-Ribose 1-phosphate (R02294, EC 2.4.2.1). Catalysed by purine-nucleoside phosphorylase: deoD.

Name of this pathway: Nicotinate and nicotinamide metabolism - Paenisporosarcina cavernae
KEGG pathway paek00760
Class: Metabolism > Metabolism of cofactors and vitamins
